Regulon: Medtr8g463380 targets
Species: Medicago truncatula
Database: PlantRegMap
Method: promoter scan with the factor's binding motif, no further support

Genes with the motif in their promoter (1196):
Medtr6g022470, Medtr7g077250, Medtr7g075770, Medtr4g019500, Medtr4g014850, Medtr5g074460, Medtr8g102430, Medtr8g447060, Medtr4g116220, Medtr1g096890, Medtr3g099190, Medtr2g019230, Medtr0094s0100, Medtr2g029830, Medtr3g099370, Medtr1g018930, Medtr5g045120, Medtr4g093270, Medtr5g026370, Medtr7g050690, Medtr2g040140, Medtr3g106000, Medtr7g015270, Medtr3g084200, Medtr5g061200,
Medtr4g107950, Medtr1g116110, Medtr2g079460, Medtr3g069170, Medtr6g017045, Medtr5g048910, Medtr0022s0430, Medtr0321s0020, Medtr1g059580, Medtr5g087510, Medtr4g109350, Medtr1g040985, Medtr2g081300, Medtr3g092090, Medtr4g079980, Medtr8g077790, Medtr4g007420, Medtr3g114590, Medtr7g084140, Medtr7g110600, Medtr8g106520, Medtr4g108830, Medtr5g055940, Medtr1g028310, Medtr5g073250,
Medtr8g106210, Medtr6g065425, Medtr6g012760, Medtr2g017915, Medtr5g046930, Medtr7g077910, Medtr5g038970, Medtr7g055963, Medtr2g028670, Medtr1831s0010, Medtr7g021350, Medtr7g451010, Medtr4g067320, Medtr5g016270, Medtr2g083230, Medtr8g064370, Medtr3g099220, Medtr1g056810, Medtr8g098350, Medtr4g050060, Medtr1g019220, Medtr6g039190, Medtr7g009930, Medtr5g068580, Medtr2g035480,
Medtr1g029690, Medtr0180s0050, Medtr7g059440, Medtr1g035520, Medtr0891s0010, Medtr4g063930, Medtr3g008330, Medtr1035s0010, Medtr1g057290, Medtr7g117505, Medtr2g055140, Medtr1g063240, Medtr4g125900, Medtr5g055170, Medtr5g020260, Medtr3g036100, Medtr2g014990, Medtr6g082580, Medtr3g011800, Medtr2g101320, Medtr8g077185, Medtr5g095490, Medtr6g045050, Medtr1g074920, Medtr1g061170,
Medtr5g067270, Medtr7g078520, Medtr2g091205, Medtr5g078460, Medtr1g050462, Medtr0077s0060, Medtr1g114110, Medtr3g053160, Medtr8g069975, Medtr1g060740, Medtr4g062540, Medtr3g096590, Medtr6g009410, Medtr3g070315, Medtr3g030000, Medtr1g062500, Medtr5g019610, Medtr3g095550, Medtr1g107135, Medtr5g013783, Medtr6g014820, Medtr1g070405, Medtr3g073390, Medtr5g036265, Medtr5g007520,
Medtr8g099280, Medtr5g032150, Medtr5g071320, Medtr1g009220, Medtr4g108330, Medtr4g094715, Medtr6g014020, Medtr7g116600, Medtr5g031020, Medtr5g064850, Medtr1g032540, Medtr0121s0060, Medtr5g035810, Medtr2g011820, Medtr5g044020, Medtr8g445570, Medtr7g081280, Medtr4g028100, Medtr2g041310, Medtr0257s0040, Medtr1g075180, Medtr1271s0010, Medtr2g105720, Medtr3g463050, Medtr7g114230,
Medtr0055s0110, Medtr7g022550, Medtr3g048750, Medtr5g090870, Medtr2g028230, Medtr2154s0010, Medtr5g053430, Medtr1g012010, Medtr1g023550, Medtr2g027030, Medtr8g027740, Medtr4g066000, Medtr8g063820, Medtr5g065440, Medtr5g047930, Medtr8g102045, Medtr6g016020, Medtr5g058920, Medtr1g089960, Medtr4g130660, Medtr5g076150, Medtr5g071360, Medtr4g071020, Medtr5g071410, Medtr6g463930,
Medtr7g111960, Medtr1g021642, Medtr0666s0020, Medtr3g110148, Medtr7g034380, Medtr7g117500, Medtr6g023065, Medtr3g028073, Medtr6g033095, Medtr7g061980, Medtr4g107695, Medtr2g097420, Medtr4g055090, Medtr8g080380, Medtr5g044580, Medtr3g462080, Medtr4g030790, Medtr4g130917, Medtr1g105585, Medtr5g063940, Medtr4g071250, Medtr4g100980, Medtr4g081870, Medtr8g464900, Medtr3g101240,
Medtr6g082800, Medtr1g103450, Medtr4g113890, Medtr5g084630, Medtr8g027685, Medtr8g469300, Medtr5g004650, Medtr8g035890, Medtr1437s0010, Medtr5g040740, Medtr2g007620, Medtr4g130940, Medtr7g056330, Medtr2g072530, Medtr8g019720, Medtr2g090455, Medtr1g092970, Medtr1g011810, Medtr3g027030, Medtr7g035015, Medtr4g088030, Medtr4g129165, Medtr3g049070, Medtr8g031940, Medtr2g081020,
Medtr4g071080, Medtr8g016640, Medtr8g104190, Medtr2g072210, Medtr3g085820, Medtr3g009310, Medtr8g465160, Medtr4g086190, Medtr1g076640, Medtr2g090070, Medtr7g078880, Medtr1g051645, Medtr3g051020, Medtr2g010520, Medtr7g007290, Medtr3g107310, Medtr3g111680, Medtr0048s0230, Medtr4g014770, Medtr3g466150, Medtr3g464660, Medtr3g096400, Medtr1g059060, Medtr6g077870, Medtr8g097330,
Medtr1g117010, Medtr1g090580, Medtr4g076490, Medtr1g090970, Medtr5g004910, Medtr1g088950, Medtr3g101860, Medtr0052s0020, Medtr8g037320, Medtr7g018650, Medtr7g025610, Medtr8g101500, Medtr5g029070, Medtr6g049090, Medtr1483s0010, Medtr4g128190, Medtr2g020860, Medtr5g061860, Medtr1742s0010, Medtr6g073003, Medtr4g114000, Medtr4g071060, Medtr4g062430, Medtr7g059525, Medtr7g082090,
Medtr8g074810, Medtr3g110890, Medtr4g051480, Medtr3g082190, Medtr1g053665, Medtr5g065580, Medtr2g090980, Medtr5g070295, Medtr7g094340, Medtr0285s0020, Medtr4g116860, Medtr1g091033, Medtr7g111380, Medtr3g107960, Medtr2g020750, Medtr3g103130, Medtr4g037080, Medtr1g053705, Medtr1779s0020, Medtr3g011570, Medtr4g032610, Medtr7g082820, Medtr3g100550, Medtr5g065700, Medtr7g085240,
Medtr8g066040, Medtr7g078993, Medtr4g128005, Medtr8g035520, Medtr2g027270, Medtr4g094240, Medtr8g045665, Medtr5g047730, Medtr4g055510, Medtr1g043110, Medtr1g046340, Medtr0010s0190, Medtr7g109460, Medtr2g010120, Medtr5g061535, Medtr5g099130, Medtr4g117670, Medtr5g080690, Medtr2g090615, Medtr7g074920, Medtr1g111470, Medtr7g066350, Medtr2g047200, Medtr6g079220, Medtr7g011550,
Medtr1g054480, Medtr1g021925, Medtr7g034265, Medtr4g131210, Medtr6g049040, Medtr3g103330, Medtr5g086350, Medtr3g110400, Medtr1g061690, Medtr5g066055, Medtr4g044663, Medtr3g100950, Medtr6g055960, Medtr5g082750, Medtr4g131810, Medtr3g116770, Medtr8g432510, Medtr7g100020, Medtr4g021760, Medtr7g063040, Medtr1g069840, Medtr3g463910, Medtr5g021320, Medtr6g036830, Medtr4g061690,
Medtr5g013730, Medtr3g104445, Medtr5g022130, Medtr3g075440, Medtr8g467130, Medtr1g023700, Medtr5g058510, Medtr5g098730, Medtr7g011390, Medtr4g092840, Medtr4g020770, Medtr2g010820, Medtr8g080890, Medtr8g461420, Medtr0677s0030, Medtr8g092650, Medtr8g012500, Medtr4g121510, Medtr5g085370, Medtr2g094970, Medtr1g033200, Medtr5g048470, Medtr2g095700, Medtr3g080260, Medtr7g066080,
Medtr2g022560, Medtr7g066010, Medtr7g099390, Medtr6g452820, Medtr5g065400, Medtr6g066410, Medtr6g057440, Medtr5g028740, Medtr7g098250, Medtr5g017890, Medtr1g099470, Medtr7g076080, Medtr7g085520, Medtr2g015280, Medtr7g058970, Medtr7g092460, Medtr4g127970, Medtr7g113480, Medtr4g129020, Medtr4g094532, Medtr3g028450, Medtr6g026760, Medtr4g133395, Medtr7g053520, Medtr5g013320,
Medtr3g082730, Medtr7g062290, Medtr2g437170, Medtr4g097360, Medtr2g041280, Medtr4g122220, Medtr2g018570, Medtr5g083260, Medtr5g095310, Medtr4g034030, Medtr2g054175, Medtr7g026915, Medtr3g464560, Medtr2g009330, Medtr5g094620, Medtr4g029990, Medtr1g071850, Medtr3g094960, Medtr5g067730, Medtr3g098940, Medtr8g044140, Medtr2g060900, Medtr8g008930, Medtr1564s0010, Medtr3g069050,
Medtr5g048310, Medtr3g086480, Medtr2g436330, Medtr0353s0030, Medtr2g017945, Medtr5g043820, Medtr3g086220, Medtr5g067330, Medtr4g130410, Medtr7g058790, Medtr0352s0030, Medtr8g101470, Medtr3g438070, Medtr0052s0030, Medtr8g077180, Medtr6g048440, Medtr5g044350, Medtr2g016340, Medtr7g080250, Medtr8g017510, Medtr4g046847, Medtr6g071280, Medtr7g094220, Medtr1g083480, Medtr3g067535,
Medtr7g051440, Medtr3g061750, Medtr4g077040, Medtr5g009780, Medtr7g056813, Medtr2g105630, Medtr1857s0010, Medtr6g084230, Medtr2g020335, Medtr3g075380, Medtr5g042130, Medtr4g072070, Medtr1g048660, Medtr4g068550, Medtr5g085690, Medtr6g084200, Medtr3g060750, Medtr5g022795, Medtr3g091015, Medtr8g091420, Medtr3g005170, Medtr7g026530, Medtr4g074590, Medtr4g031235, Medtr1g013320,
Medtr7g081170, Medtr7g451160, Medtr2g017540, Medtr0945s0010, Medtr4g011090, Medtr0055s0060, Medtr4g063870, Medtr4g055230, Medtr3g096620, Medtr4g123740, Medtr6g033915, Medtr3g116120, Medtr3g049140, Medtr1g096610, Medtr3g082740, Medtr1g025520, Medtr6g024115, Medtr3g031720, Medtr0021s0140, Medtr2g104560, Medtr7g035155, Medtr3g065210, Medtr5g015720, Medtr2g093030, Medtr3g072363,
Medtr4g097795, Medtr5g038810, Medtr1503s0010, Medtr3g031290, Medtr1g106035, Medtr4g104680, Medtr2g089965, Medtr7g108440, Medtr3g109730, Medtr4g093240, Medtr4g094660, Medtr1g040195, Medtr5g067170, Medtr0041s0100, Medtr1082s0020, Medtr1g054175, Medtr4g062030, Medtr8g069950, Medtr8g468240, Medtr7g055937, Medtr4g108260, Medtr4g096870, Medtr4g017810, Medtr8g461410, Medtr6g075450,
Medtr5g036260, Medtr7g051470, Medtr0036s0150, Medtr5g031300, Medtr1g017970, Medtr8g461030, Medtr3g106400, Medtr1g066590, Medtr2g043540, Medtr1g066650, Medtr5g055390, Medtr1g048610, Medtr0262s0060, Medtr3g452430, Medtr2051s0010, Medtr7g102158, Medtr2g091245, Medtr3g011620, Medtr6g024105, Medtr5g090460, Medtr1g019825, Medtr1g102450, Medtr4g069410, Medtr8g087205, Medtr6g091780,
Medtr2g089970, Medtr5g012390, Medtr1g056860, Medtr0092s0090, Medtr8g064700, Medtr8g017160, Medtr5g098320, Medtr6g049320, Medtr8g079335, Medtr1g029860, Medtr2g021040, Medtr3g102170, Medtr2g045045, Medtr3g080370, Medtr7g109610, Medtr1g028950, Medtr4g032805, Medtr4g009635, Medtr6g463940, Medtr3g067580, Medtr4g036225, Medtr1g064630, Medtr8g468550, Medtr6g027370, Medtr5g092440,
Medtr5g013230, Medtr4g019900, Medtr8g447320, Medtr4g055610, Medtr1g028380, Medtr5g035960, Medtr3g082720, Medtr4g066580, Medtr2g045070, Medtr7g018780, Medtr7g083080, Medtr8g017800, Medtr3g095630, Medtr1g026410, Medtr4g132880, Medtr3g107560, Medtr8g468130, Medtr4g103390, Medtr0960s0010, Medtr1854s0010, Medtr2g042430, Medtr7g056137, Medtr6g071585, Medtr3g007670, Medtr2g435590,
Medtr4g045643, Medtr2g099360, Medtr1g089085, Medtr7g014250, Medtr5g022650, Medtr2g091110, Medtr2g072770, Medtr5g010140, Medtr2g043020, Medtr7g060220, Medtr2g103620, Medtr5g095220, Medtr7g023910, Medtr6g061690, Medtr8g107035, Medtr0010s0050, Medtr1g080600, Medtr2g011030, Medtr5g098580, Medtr1g026140, Medtr1g071920, Medtr5g037340, Medtr3g091950, Medtr0491s0030, Medtr4g065370,
Medtr7g095530, Medtr5g097870, Medtr7g023060, Medtr4g094632, Medtr2g020525, Medtr3g088705, Medtr7g101290, Medtr5g019420, Medtr8g081480, Medtr4g071190, Medtr4g131990, Medtr8g063600, Medtr1g103260, Medtr4g032790, Medtr2g015210, Medtr2g088860, Medtr1g100050, Medtr4g098620, Medtr5g085550, Medtr1g032090, Medtr2g035040, Medtr3g106210, Medtr7g079620, Medtr6g011890, Medtr4g112570,
Medtr2g072510, Medtr8g015910, Medtr5g047260, Medtr8g038360, Medtr1g090625, Medtr8g073180, Medtr6g014350, Medtr3g067550, Medtr3g052180, Medtr2g037345, Medtr3g028480, Medtr1g066600, Medtr1g047670, Medtr4g046720, Medtr2g435800, Medtr6g037820, Medtr3g111350, Medtr5g089610, Medtr6g016955, Medtr8g074420, Medtr5g061810, Medtr3g104660, Medtr5g073165, Medtr5g032560, Medtr2g437020,
Medtr4g128040, Medtr1g112390, Medtr4g054865, Medtr2g099060, Medtr8g045640, Medtr8g096380, Medtr6g032885, Medtr0707s0020, Medtr2g096090, Medtr2g064460, Medtr2g017550, Medtr5g013285, Medtr5g071570, Medtr1g016290, Medtr3g064510, Medtr0734s0020, Medtr6g078930, Medtr7g079660, Medtr2g083240, Medtr7g102580, Medtr6g016950, Medtr6g082020, Medtr2g041460, Medtr4g082470, Medtr1g085265,
Medtr1g041815, Medtr3g116250, Medtr1g107320, Medtr1g114130, Medtr8g041720, Medtr1g036270, Medtr6g016310, Medtr4g099050, Medtr4g115290, Medtr3g452990, Medtr1g060910, Medtr3g084190, Medtr6g072023, Medtr0376s0020, Medtr4g088255, Medtr1g111720, Medtr7g110630, Medtr5g092740, Medtr3g088965, Medtr8g086120, Medtr2g096290, Medtr5g024050, Medtr2g082800, Medtr8g017620, Medtr6g032965,
Medtr6g004140, Medtr4g093835, Medtr2g102660, Medtr7g095450, Medtr4g045903, Medtr1g102630, Medtr0754s0020, Medtr8g011730, Medtr7g015760, Medtr4g125820, Medtr3g028465, Medtr4g051508, Medtr1g069490, Medtr4g077290, Medtr5g095770, Medtr5g040190, Medtr1016s0010, Medtr6g069470, Medtr4g123600, Medtr5g071330, Medtr2g038180, Medtr7g098800, Medtr8g043690, Medtr4g033115, Medtr5g026530,
Medtr7g029180, Medtr5g081850, Medtr3g463840, Medtr4g035820, Medtr1g050550, Medtr7g111490, Medtr7g077313, Medtr4g103830, Medtr2g059490, Medtr4g059530, Medtr4g097230, Medtr5g020210, Medtr3g029510, Medtr5g091370, Medtr6g052950, Medtr1g028250, Medtr6g079650, Medtr4g133160, Medtr7g078360, Medtr3g048910, Medtr4g073230, Medtr3g043750, Medtr4g088500, Medtr8g031380, Medtr5g006970,
Medtr4g113860, Medtr0100s0110, Medtr2g037505, Medtr2g063720, Medtr8g075890, Medtr1g050845, Medtr4g129450, Medtr1g071380, Medtr7g010870, Medtr4g094352, Medtr5g075920, Medtr1g028350, Medtr8g105540, Medtr8g465150, Medtr8g027430, Medtr1g092710, Medtr1g017220, Medtr8g468500, Medtr3g096680, Medtr8g062060, Medtr7g092110, Medtr5g024210, Medtr2g007870, Medtr5g012260, Medtr3g064460,
Medtr3g462610, Medtr4g077580, Medtr1g114170, Medtr2g031720, Medtr1g014180, Medtr1g066800, Medtr8g064120, Medtr3g049800, Medtr7g093830, Medtr1g026310, Medtr2g013655, Medtr3g025425, Medtr4g079860, Medtr4g082265, Medtr3g065570, Medtr2g042370, Medtr6g015850, Medtr2g066110, Medtr4g052970, Medtr2g021530, Medtr3g069150, Medtr6g013170, Medtr0262s0030, Medtr5g094790, Medtr8g024340,
Medtr7g080380, Medtr5g027950, Medtr4g033320, Medtr1g021510, Medtr4g063940, Medtr2g012320, Medtr1g052875, Medtr2g040320, Medtr2g100825, Medtr8g028620, Medtr0512s0030, Medtr3g099767, Medtr7g034360, Medtr6g074600, Medtr4g129760, Medtr0090s0110, Medtr7g032240, Medtr3g088380, Medtr8g467220, Medtr1g091043, Medtr1g071090, Medtr4g130990, Medtr1g012280, Medtr8g107620, Medtr2g043290,
Medtr4g087160, Medtr6g081890, Medtr1g079190, Medtr3g084180, Medtr1g106565, Medtr7g061740, Medtr8g069805, Medtr7g102940, Medtr7g079450, Medtr8g018690, Medtr1g111480, Medtr0053s0080, Medtr3g014410, Medtr2g058410, Medtr3g020700, Medtr3g026980, Medtr2g079650, Medtr3g107670, Medtr8g013760, Medtr8g028325, Medtr4g109720, Medtr5g040440, Medtr1g069485, Medtr6g018620, Medtr2g023660,
Medtr8g076020, Medtr3g052990, Medtr8g433020, Medtr8g104300, Medtr8g069860, Medtr4g006840, Medtr1g088375, Medtr2g095900, Medtr6g086920, Medtr6g011550, Medtr3g035815, Medtr0027s0200, Medtr5g027480, Medtr4g071580, Medtr1g106210, Medtr1g007610, Medtr1g028240, Medtr4g021027, Medtr3g107995, Medtr1g066770, Medtr7g009090, Medtr3g073550, Medtr4g127990, Medtr5g034930, Medtr8g061160,
Medtr4g007880, Medtr4g011020, Medtr4g064947, Medtr8g079462, Medtr5g025170, Medtr2g039870, Medtr8g089420, Medtr2g095360, Medtr2g099130, Medtr1614s0010, Medtr7g105130, Medtr8g015010, Medtr6g023340, Medtr3g073800, Medtr3g061730, Medtr6g060175, Medtr8g069580, Medtr2g056000, Medtr4g060920, Medtr3g006010, Medtr8g024600, Medtr8g020230, Medtr6g082370, Medtr2g007690, Medtr4g031900,
Medtr1g106700, Medtr0007s0250, Medtr5g062230, Medtr4g031040, Medtr4g007620, Medtr7g078070, Medtr8g079465, Medtr2g044060, Medtr5g030700, Medtr3g005240, Medtr2g096285, Medtr7g068520, Medtr3g091230, Medtr3g048350, Medtr0563s0010, Medtr3g105660, Medtr8g091330, Medtr2g064390, Medtr1g048600, Medtr7g090430, Medtr3g094190, Medtr1g112980, Medtr5g031610, Medtr1g067700, Medtr7g072585,
Medtr4g070420, Medtr3g098490, Medtr8g093740, Medtr3g101520, Medtr1g029540, Medtr4g026070, Medtr3g034940, Medtr1g086330, Medtr4g095660, Medtr5g095810, Medtr7g017610, Medtr2g048415, Medtr4g415290, Medtr6g009520, Medtr8g465110, Medtr4g092300, Medtr6g033415, Medtr2g078200, Medtr3g027280, Medtr4g116470, Medtr2g023000, Medtr4g128130, Medtr8g064130, Medtr2g038800, Medtr6g007985,
Medtr2g093430, Medtr8g446060, Medtr2g064920, Medtr2g104640, Medtr3g049080, Medtr3g031730, Medtr5g054370, Medtr3g069280, Medtr8g469440, Medtr1g019540, Medtr6g007757, Medtr4g092590, Medtr4g040410, Medtr8g040043, Medtr4g112620, Medtr3g074550, Medtr0004s0530, Medtr8g074780, Medtr0595s0020, Medtr8g036730, Medtr3g033470, Medtr5g094850, Medtr1g025480, Medtr1g023710, Medtr2g084475,
Medtr7g109640, Medtr7g061400, Medtr3g041560, Medtr1g059670, Medtr8g068855, Medtr8g070510, Medtr5g084860, Medtr1g096300, Medtr8g086320, Medtr5g069670, Medtr4g032420, Medtr3g106340, Medtr1g075440, Medtr8g045560, Medtr3g450760, Medtr3g050340, Medtr0251s0050, Medtr3g053540, Medtr1g088825, Medtr6g091800, Medtr5g066780, Medtr8g030850, Medtr8g075810, Medtr4g094208, Medtr4g119510,
Medtr1g054620, Medtr8g087275, Medtr3g076850, Medtr8g067930, Medtr5g022310, Medtr1g025200, Medtr3g058650, Medtr7g062940, Medtr2g087400, Medtr5g066770, Medtr3g069840, Medtr4g010800, Medtr1g023995, Medtr2g062300, Medtr4g074010, Medtr8g075150, Medtr5g089600, Medtr1g015860, Medtr8g092510, Medtr8g056200, Medtr3g060280, Medtr4g006030, Medtr2g008380, Medtr1g076490, Medtr5g073320,
Medtr7g034310, Medtr6g006260, Medtr4g007450, Medtr4g091910, Medtr2g091240, Medtr2g010420, Medtr2g097600, Medtr3g026240, Medtr7g056073, Medtr0014s0250, Medtr3g101777, Medtr3g061900, Medtr2g105780, Medtr6g060570, Medtr8g079482, Medtr0511s0010, Medtr2g018105, Medtr1g063800, Medtr1g031210, Medtr4g130200, Medtr7g105910, Medtr4g073220, Medtr3g099070, Medtr4g078160, Medtr8g018280,
Medtr4g092620, Medtr5g005170, Medtr1g036630, Medtr7g012680, Medtr7g105450, Medtr8g091660, Medtr8g023445, Medtr8g024590, Medtr2g048830, Medtr5g064640, Medtr5g010160, Medtr4g028490, Medtr8g059210, Medtr4g124600, Medtr5g007200, Medtr8g469360, Medtr8g012565, Medtr4g019880, Medtr7g085380, Medtr3g037230, Medtr1g012000, Medtr1g034200, Medtr6g015330, Medtr7g023300, Medtr1g021100,
Medtr4g117880, Medtr1g111010, Medtr0684s0020, Medtr4g081500, Medtr4g072020, Medtr2g047070, Medtr5g005110, Medtr4g116840, Medtr1g088840, Medtr4g049930, Medtr2g451510, Medtr4g107690, Medtr1g066950, Medtr1g042350, Medtr6g027670, Medtr6g014840, Medtr8g464780, Medtr7g093280, Medtr8g071020, Medtr3g096610, Medtr4g027245, Medtr6g014260, Medtr4g079260, Medtr8g073875, Medtr3g110205,
Medtr0237s0020, Medtr8g070000, Medtr4g129075, Medtr4g124795, Medtr2g006880, Medtr7g451390, Medtr3g058920, Medtr3g065605, Medtr4g074140, Medtr0175s0020, Medtr3g449650, Medtr2g097460, Medtr1g098650, Medtr3g110202, Medtr0912s0010, Medtr8g027675, Medtr2g076260, Medtr3g005210, Medtr8g040870, Medtr1g078490, Medtr3g112190, Medtr6g015755, Medtr6g014190, Medtr7g038990, Medtr6g016935,
Medtr5g059810, Medtr8g009090, Medtr3g112150, Medtr8g009110, Medtr5g068570, Medtr4g063620, Medtr5g042150, Medtr4g034060, Medtr7g096970, Medtr6g091670, Medtr0144s0060, Medtr7g066000, Medtr1g007710, Medtr0022s0330, Medtr4g009710, Medtr0961s0010, Medtr3g467220, Medtr2g089670, Medtr8g028315, Medtr1g101180, Medtr7g451000, Medtr6g045497, Medtr4g045907, Medtr5g087060, Medtr4g057200,
Medtr6g033085, Medtr1275s0010, Medtr8g007180, Medtr1g026840, Medtr4g009195, Medtr8g013610, Medtr3g064940, Medtr7g080123, Medtr7g099540, Medtr5g038900, Medtr4g085590, Medtr5g044380, Medtr4g085110, Medtr3g109620, Medtr2g040240, Medtr3g084220, Medtr4g077590, Medtr2g075460, Medtr2g041160, Medtr2g069420, Medtr3g436680
